Organism: Nibribacter ruber BT10, genome GCF_009913235.1 (Bacteroidota); 11 of 11 orthologous groups of one pathway present.

- PrsA, Phosphoribosylpyrophosphate synthetase (COG0462; EC 2.7.6.1): GU926_RS08600 (WP_160690945.1, 310 aa)
- HisG, ATP phosphoribosyltransferase (COG0040; EC 2.4.2.17): GU926_RS02345 (WP_160688646.1, 283 aa)
- HisI2, Phosphoribosyl-ATP pyrophosphohydrolase (COG0140; EC 3.6.1.31): GU926_RS02380 (WP_160688660.1, 216 aa)
- HisI1, Phosphoribosyl-AMP cyclohydrolase (COG0139; EC 3.5.4.19): GU926_RS02380 (WP_160688660.1, 216 aa)
- HisA, Phosphoribosylformimino-5-aminoimidazole carboxamide ribonucleotide (ProFAR) isomerase (COG0106; EC 5.3.1.16): GU926_RS02370 (WP_160688656.1, 239 aa)
- HisF, Imidazole glycerol-phosphate, synthase subunit (COG0107; EC 4.3.2.10): GU926_RS02375 (WP_160688658.1, 250 aa)
- HisH, Imidazole glycerol-phosphate synthase, glutamine amidotransferase subunit (COG0118; EC 4.3.2.10): GU926_RS02365 (WP_160688654.1, 193 aa)
- HisB2, Imidazole glycerol-phosphate dehydratase (COG0131; EC 4.2.1.19): GU926_RS02360 (WP_160688652.1, 364 aa)
- HisB1/GmhB, Histidinol phosphatase, HAD superfamily (COG0241; EC 3.1.3.15): GU926_RS02360 (WP_160688652.1, 364 aa), GU926_RS06315 (WP_160690095.1, 172 aa)
- HIS2, Histidinol phosphatase, PHP family (COG1387; EC 3.1.3.15): GU926_RS07775 (WP_160690639.1, 569 aa)
- HisD, Histidinol dehydrogenase (COG0141; EC 1.1.1.23): GU926_RS02350 (WP_160688648.1, 427 aa)

Pathway or system: Histidine biosynthesis.
